XMP biosynthesis via salvage pathway in Frischella perrara

Class: Purine metabolism. Proteins placed by automatic annotation (unreviewed entries).

Sub-pathway: XMP from xanthine
Step 1 of 1: xanthine phosphoribosyltransferase (EC 2.4.2.22); hypoxanthine phosphoribosyltransferase (EC 2.4.2.8). Genes: gpt (FPB0191_01349, A0A0A7S0V4)
  XMP + diphosphate = xanthine + 5-phospho-alpha-D-ribose 1-diphosphate [RHEA:10800]
  IMP + diphosphate = hypoxanthine + 5-phospho-alpha-D-ribose 1-diphosphate [RHEA:17973]
  GMP + diphosphate = guanine + 5-phospho-alpha-D-ribose 1-diphosphate [RHEA:25424]
